A KEGG organism pathway
Organism: Cryptobacterium curtum (Prokaryotes > Bacteria > Actinomycetota > Cryptobacterium)
Genes are placed on KEGG's reference pathway by orthology. The organism may not use every step.

[Reaction sequence 1]
Step 1: Tetrahydrofolate <=> 5,10-Methylenetetrahydrofolate. 5,10-Methylenetetrahydrofolate + Glycine + H2O <=> Tetrahydrofolate + L-Serine (R00945, EC 2.1.2.1). Catalysed by glycine hydroxymethyltransferase: Ccur_12140.
Step 2: 5,10-Methylenetetrahydrofolate <=> 5,10-Methenyltetrahydrofolate. 5,10-Methylenetetrahydrofolate + NADP+ <=> 5,10-Methenyltetrahydrofolate + NADPH (R01220, EC 1.5.1.5). Catalysed by methylenetetrahydrofolate dehydrogenase (NADP+) / methenyltetrahydrofolate cyclohydrolase: Ccur_00190.
Step 3: 5,10-Methenyltetrahydrofolate <=> 10-Formyltetrahydrofolate. 5,10-Methenyltetrahydrofolate + H2O <=> 10-Formyltetrahydrofolate + H+ (R01655, EC 3.5.4.9). Catalysed by methylenetetrahydrofolate dehydrogenase (NADP+) / methenyltetrahydrofolate cyclohydrolase: Ccur_00190; methenyltetrahydrofolate cyclohydrolase: Ccur_00200.
Step 4: 10-Formyltetrahydrofolate <=> Tetrahydrofolate. Tetrahydrofolate + Formate + ATP <=> ADP + Orthophosphate + 10-Formyltetrahydrofolate (R00943, EC 6.3.4.3). Catalysed by formate--tetrahydrofolate ligase: Ccur_02250.

[Further reactions]
* L-Methionine => S-Adenosyl-L-methionine. Orthophosphate + Diphosphate + S-Adenosyl-L-methionine <=> ATP + L-Methionine + H2O (R00177, EC 2.5.1.6). Catalysed by S-adenosylmethionine synthetase: Ccur_08430.
* 5-Methyltetrahydrofolate <=> Tetrahydrofolate. 5-Methyltetrahydrofolate + L-Homocysteine <=> Tetrahydrofolate + L-Methionine (R00946, EC 2.1.1.13). Catalysed by 5-methyltetrahydrofolate--homocysteine methyltransferase: Ccur_05050.
* 5,10-Methylenetetrahydrofolate <=> Tetrahydrofolate. 5,10-Methylenetetrahydrofolate + dUMP + NADPH + H+ <=> Tetrahydrofolate + dTMP + NADP+ (R06613, EC 2.1.1.148). Catalysed by thymidylate synthase (FAD): Ccur_09250.
* Folinic acid => 5,10-Methenyltetrahydrofolate. ATP + Folinic acid + H+ <=> ADP + Orthophosphate + 5,10-Methenyltetrahydrofolate (R02301, EC 6.3.3.2). Catalysed by 5-formyltetrahydrofolate cyclo-ligase: Ccur_12820.
* 5,10-Methenyltetrahydrofolate => Tetrahydrofolate. 5'-Phosphoribosylglycinamide + 5,10-Methenyltetrahydrofolate + H2O <=> 5'-Phosphoribosyl-N-formylglycinamide + Tetrahydrofolate (R04326, EC 2.1.2.2). Catalysed by phosphoribosylglycinamide formyltransferase 1: Ccur_04220.
* 10-Formyltetrahydrofolate <=> Tetrahydrofolate. 10-Formyltetrahydrofolate + 5'-Phosphoribosylglycinamide <=> Tetrahydrofolate + 5'-Phosphoribosyl-N-formylglycinamide (R04325, EC 2.1.2.2). Catalysed by phosphoribosylglycinamide formyltransferase 1: Ccur_04220.
* 10-Formyltetrahydrofolate <=> Tetrahydrofolate. 10-Formyltetrahydrofolate + 1-(5'-Phosphoribosyl)-5-amino-4-imidazolecarboxamide <=> Tetrahydrofolate + 1-(5'-Phosphoribosyl)-5-formamido-4-imidazolecarboxamide (R04560, EC 2.1.2.3). Catalysed by phosphoribosylaminoimidazolecarboxamide formyltransferase / IMP cyclohydrolase: Ccur_04240.

The pathway described above: One carbon pool by folate - Cryptobacterium curtum
KEGG pathway ccu00670
Class: Metabolism > Metabolism of cofactors and vitamins

[Modules complete in this genome]
* C1-unit interconversion, prokaryotes (M00140)
